Propanoate degradation in Mycobacterium paraseoulense

Class: Organic acid metabolism. Proteins placed by automatic annotation (unreviewed entries).

Member: aconitate hydratase (EC 4.2.1.3); 2-methylisocitrate dehydratase (EC 4.2.1.99). Genes: acnA (BST39_20705, A0A1X0I657)
  citrate = D-threo-isocitrate [RHEA:10336]
  (2S,3R)-3-hydroxybutane-1,2,3-tricarboxylate = 2-methyl-cis-aconitate + H2O [RHEA:17941]
Member: 2-methylisocitrate dehydratase (EC 4.2.1.99). Genes: leuC (BST39_21955, A0A1X0I5F9)
  (2S,3R)-3-hydroxybutane-1,2,3-tricarboxylate = 2-methyl-cis-aconitate + H2O [RHEA:17941]
